Organism: Ursus americanus. Proteins placed by automatic annotation (unreviewed entries).

Other members. Genes: PHKA2 (A0A452QYG8), ENSUAMG00000009051.1 (A0A452QYV5), ENSUAMG00000012574.1 (A0A452REZ6), ENSUAMG00000027976.1 (A0A452SV49), ENSUAMG00000027943.1 (A0A452SVR1)

Pathway: glycogen metabolism (glycan biosynthesis) in Ursus americanus.
